# Lipid metabolism > glycerolipid biosynthesis > phosphatidate > plastidial phosphatidate biosynthesis > lysophosphatidate acyltransferase (ATS2)

Organism: Solanum tuberosum
Source: MapMan bin assignment (PLAZA 5.0)

Genes assigned to this bin (1):
- LOC102588112 (1-acyl-sn-glycerol-3-phosphate acyltransferase 1, chloroplastic)

Identifier: 5.2.1.1.3
Parent bin: Lipid metabolism > glycerolipid biosynthesis > phosphatidate > plastidial phosphatidate biosynthesis
